Oxidative phosphorylation - Pseudomonas plecoglossicida
KEGG pathway ppj00190
Organism: Pseudomonas plecoglossicida (Prokaryotes > Bacteria > other Gammaproteobacteria > Pseudomonas)
The steps and any description are KEGG's general ones. This genome's genes are matched to them by orthology.
Class: Metabolism > Energy metabolism

Reactions
Succinate + Quinone => Fumarate + Hydroquinone. Quinone + Succinate <=> Hydroquinone + Fumarate (R02164, EC 1.3.5.1). Catalysed by succinate dehydrogenase flavoprotein subunit: RK21_00909; succinate dehydrogenase iron-sulfur subunit: RK21_00910; succinate dehydrogenase cytochrome b subunit: RK21_00907; succinate dehydrogenase membrane anchor subunit: RK21_00908.
Ubiquinone + NADH + H+ => Ubiquinol + NAD+. Ubiquinone + NADH + H+ + 4 H+ <=> Ubiquinol + NAD+ + 4 H+ (R11945, EC 7.1.1.2). Catalysed by NADH-quinone oxidoreductase subunit A: RK21_00983; NADH-quinone oxidoreductase subunit B: RK21_00982; NADH-quinone oxidoreductase subunit E: RK21_00980; NADH-quinone oxidoreductase subunit F: RK21_00979; NADH-quinone oxidoreductase subunit G: RK21_00978; NADH-quinone oxidoreductase subunit H: RK21_00977; NADH-quinone oxidoreductase subunit I: RK21_00976; NADH-quinone oxidoreductase subunit J: RK21_00975; NADH-quinone oxidoreductase subunit K: RK21_00974; NADH-quinone oxidoreductase subunit L: RK21_00973; NADH-quinone oxidoreductase subunit M: RK21_00972; NADH-quinone oxidoreductase subunit N: RK21_00971; NADH-quinone oxidoreductase subunit C/D: RK21_00981.

Other genes on the map
RK21_04382: FAD-dependent pyridine nucleotide-disulfide oxidoreductase [K03885; EC 1.6.5.9]
RK21_01506: FAD-dependent pyridine nucleotide-disulfide oxidoreductase [K03885; EC 1.6.5.9]
RK21_02374: FAD-dependent pyridine nucleotide-disulfide oxidoreductase [K03885; EC 1.6.5.9]
RK21_00147: ubiquinol-cytochrome c reductase, iron-sulfur subunit [K00411; EC 7.1.1.8]
RK21_00148: cytochrome b/b6 domain-containing protein [K00412]
RK21_00149: cytochrome C [K00413]
RK21_04132: protoheme IX farnesyltransferase [K02257; EC 2.5.1.141]
RK21_05198: protoheme IX farnesyltransferase [K02257; EC 2.5.1.141]
RK21_04133: cytochrome o ubiquinol oxidase protein cyoD [K02300]
RK21_05193: cytochrome c oxidase subunit III [K02276; EC 7.1.1.9]
RK21_05191: cytochrome c oxidase subunit I [K02274; EC 7.1.1.9]
RK21_05190: cytochrome c oxidase subunit II [K02275; EC 7.1.1.9]
RK21_05192: cytochrome C oxidase assembly protein [K02258]
RK21_05197: cytochrome B561 [K02259; EC 1.17.99.9]
RK21_00852: cbb3-type cytochrome c oxidase subunit I [K00404; EC 7.1.1.9]
RK21_00856: cbb3-type cytochrome c oxidase subunit I [K00404; EC 7.1.1.9]
RK21_00851: cbb3-type cytochrome c oxidase subunit II [K00405]
RK21_00855: cbb3-type cytochrome c oxidase subunit II [K00405]
RK21_00854: cbb3-type cytochrome c oxidase, CcoQ subunit [K00407]
RK21_00850: cbb3-type cytochrome c oxidase, CcoQ subunit [K00407]
RK21_00853: cbb3-type cytochrome c oxidase subunit III [K00406]
RK21_00849: cbb3-type cytochrome c oxidase subunit III [K00406]
RK21_04134: cytochrome O ubiquinol oxidase [K02299]
RK21_04135: ubiquinol oxidase subunit 1 [K02298; EC 7.1.1.3]
RK21_04136: ubiquinol oxidase subunit II [K02297; EC 7.1.1.3]
RK21_00036: cytochrome D ubiquinol oxidase subunit I [K00425; EC 7.1.1.7]
RK21_00037: cytochrome d ubiquinol oxidase subunit II [K00426; EC 7.1.1.7]
RK21_01262: methyl-accepting chemotaxis protein [K08738]
RK21_05090: F0F1 ATP synthase subunit alpha [K02111; EC 7.1.2.2, 7.2.2.1]
RK21_05088: F0F1 ATP synthase subunit beta [K02112; EC 7.1.2.2, 7.2.2.1]
RK21_05089: F0F1 ATP synthase subunit gamma [K02115]
RK21_05091: F0F1 ATP synthase subunit delta [K02113]
RK21_05087: F0F1 ATP synthase subunit epsilon [K02114]
RK21_05094: F0F1 ATP synthase subunit A [K02108]
RK21_05092: F0F1 ATP synthase subunit B [K02109]
RK21_05093: F0F1 ATP synthase subunit C [K02110]
RK21_04474: inorganic pyrophosphatase [K01507; EC 3.6.1.1]
RK21_04850: polyphosphate kinase [K00937; EC 2.7.4.1]
RK21_04284: hypothetical protein [K22468; EC 2.7.4.34]
RK21_04742: hypothetical protein [K22468; EC 2.7.4.34]

Modules complete in this genome
Cytochrome c oxidase, cbb3-type (M00156)
NADH:quinone oxidoreductase, prokaryotes (M00144)
Succinate dehydrogenase, prokaryotes (M00149)
Cytochrome bc1 complex respiratory unit (M00151)
Cytochrome c oxidase, prokaryotes (M00155)
Cytochrome o ubiquinol oxidase (M00417)
F-type ATPase, prokaryotes and chloroplasts (M00157)
